A KEGG organism pathway
Organism: Xanthomonas sontii (Prokaryotes > Bacteria > other Gammaproteobacteria > Xanthomonas)
Genes are placed on KEGG's reference pathway by orthology. The organism may not use every step.
Only part of this genome's gene assignments is listed here.

[Reactions]
Quinolinate => Nicotinate D-ribonucleotide. Nicotinate D-ribonucleotide + Diphosphate + CO2 <=> Quinolinate + 5-Phospho-alpha-D-ribose 1-diphosphate (R03348, EC 2.4.2.19). Catalysed by nicotinate-nucleotide pyrophosphorylase (carboxylating): nadC (RAB70_11345).
Nicotinate D-ribonucleotide <=> Deamino-NAD+. ATP + Nicotinate D-ribonucleotide <=> Diphosphate + Deamino-NAD+ (R03005, EC 2.7.7.18). Catalysed by nicotinate-nucleotide adenylyltransferase: nadD (RAB70_17945).
Nicotinate D-ribonucleotide <=> Nicotinate. Nicotinate D-ribonucleotide + Diphosphate + ADP + Orthophosphate <=> Nicotinate + 5-Phospho-alpha-D-ribose 1-diphosphate + ATP + H2O + H+ (R01724, EC 6.3.4.21). Catalysed by nicotinate phosphoribosyltransferase: pncB (RAB70_21185).
Nicotinate D-ribonucleotide => Nicotinate D-ribonucleoside. Nicotinate D-ribonucleotide + H2O <=> Nicotinate D-ribonucleoside + Orthophosphate (R03346, EC 3.1.3.5). Catalysed by 5'/3'-nucleotidase: surE (RAB70_15125).
Deamino-NAD+ => Nicotinate D-ribonucleotide. Deamino-NAD+ + H2O <=> AMP + Nicotinate D-ribonucleotide (R03004, EC 3.6.1.22, 3.6.1.9). Catalysed by NAD+ diphosphatase: nudC (RAB70_01605); nucleoside triphosphate diphosphatase: mazG (RAB70_09850).
NAD+ => Nicotinamide D-ribonucleotide. NAD+ + H2O <=> AMP + Nicotinamide D-ribonucleotide (R00103, EC 3.6.1.22, 3.6.1.9). Catalysed by NAD+ diphosphatase: nudC; nucleoside triphosphate diphosphatase: mazG.
Nicotinamide D-ribonucleotide <=> NAD+. ATP + Nicotinamide D-ribonucleotide <=> Diphosphate + NAD+ (R00137, EC 2.7.7.18). Catalysed by nicotinate-nucleotide adenylyltransferase: nadD.
NAD+ <=> NADP+. NADPH + NAD+ + H+ <=> NADP+ + NADH + H+ (R13176, EC 7.1.1.1). Catalysed by proton-translocating NAD(P)+ transhydrogenase subunit beta: RAB70_20320.
Nicotinamide D-ribonucleotide => Nicotinamide-beta-riboside. Nicotinamide D-ribonucleotide + H2O <=> Nicotinamide-beta-riboside + Orthophosphate (R02323, EC 3.1.3.5). Catalysed by 5'/3'-nucleotidase: surE.

This pathway is Nicotinate and nicotinamide metabolism - Xanthomonas sontii.
KEGG pathway xso00760
Class: Metabolism > Metabolism of cofactors and vitamins
